Biotin biosynthesis in Neolewinella xylanilytica

Class: Cofactor biosynthesis. Proteins placed by automatic annotation (unreviewed entries).

Sub-pathway: 7,8-diaminononanoate from 8-amino-7-oxononanoate (SAM route)
Step 1 of 1: adenosylmethionine--8-amino-7-oxononanoate transaminase (EC 2.6.1.62). Genes: bioA (CLV84_4182, A0A2S6I027)
  (8S)-8-amino-7-oxononanoate + S-adenosyl-L-methionine = S-adenosyl-4-methylsulfanyl-2-oxobutanoate + (7R,8S)-7,8-diammoniononanoate [RHEA:16861]

Sub-pathway: biotin from 7,8-diaminononanoate
Step 1 of 2: dethiobiotin synthase (EC 6.3.3.3). Genes: bioD (CLV84_2458, A0A2S6I306)
  (7R,8S)-7,8-diammoniononanoate + CO2 + ATP = (4R,5S)-dethiobiotin + ADP + phosphate + 3 H(+) [RHEA:15805]
  (7R,8S)-8-amino-7-(carboxyamino)nonanoate + ATP = (4R,5S)-dethiobiotin + ADP + phosphate + H(+) [RHEA:63684]
Step 2 of 2: biotin synthase (EC 2.8.1.6). Genes: bioB (CLV84_3627, A0A2S6I6G9)
  (4R,5S)-dethiobiotin + (sulfur carrier)-SH + 2 reduced [2Fe-2S]-[ferredoxin] + 2 S-adenosyl-L-methionine = (sulfur carrier)-H + biotin + 2 5'-deoxyadenosine + 2 L-methionine + 2 oxidized [2Fe-2S]-[ferredoxin] [RHEA:22060]
